One subsystem of EMBL GEMs Aestuariibacter aggregatus CGMCC 1 8995, a genome-scale metabolic model of Aestuariibacter aggregatus CGMCC 1 8995: 49 reactions and 26 genes.
The model file names no subsystems; reactions are grouped by the subsystem or pathway that their identifiers have in BiGG, VMH, KEGG or MetaCyc, so a group may be only a fragment of its pathway.

reaction | equation | compartment | EC | gene rule | PMID
3-deoxy -D-manno-octulosonic -acid 8-phosphate synthase | D-Arabinose 5-phosphate + H2O + Phosphoenolpyruvate => 3-Deoxy-D-manno-octulosonate 8-phosphate + Phosphate | cytosol | 2.5.1.55 | WP_073322342.1 | -
3-deoxy-manno-octulosonate-8-phosphatase | H2O + 3-Deoxy-D-manno-octulosonate 8-phosphate => 3-Deoxy-D-manno-2-octulosonate + Phosphate | cytosol | 3.1.3.45 | WP_073320230.1 | -
3-deoxy-manno-octulosonate cytidylyltransferase | CTP + 3-Deoxy-D-manno-2-octulosonate => CMP-3-deoxy-D-manno-octulosonate + Diphosphate | cytosol | 2.7.7.38 | WP_073321371.1 | -
3-deoxy-D-manno-octulosonic acid transferase | CMP-3-deoxy-D-manno-octulosonate + 2,3,2'3'-Tetrakis(beta-hydroxymyristoyl)-D-glucosaminyl-1,6-beta-D-glucosamine 1,4'-bisphosphate => CMP + H+ + KDO-lipid IV(A) | cytosol | 2.4.99.12 | WP_073324259.1 | -
3-deoxy-D-manno-octulosonic acid transferase | CMP-3-deoxy-D-manno-octulosonate + KDO-lipid IV(A) => CMP + H+ + KDO(2)-lipid IV(A) | cytosol | 2.4.99.13 | WP_073324259.1 | -
Endotoxin Synthesis (lauroyl transferase) | Dodecanoyl-ACP (n-C12:0ACP) + KDO(2)-lipid IV(A) => Acyl carrier protein + KDO(2)-lipid IV(A) with laurate | cytosol | 2.3.1.241 | WP_073319585.1 | -
UDP-N-acetylglucosamine acyltransferase | (R)-3-Hydroxytetradecanoyl-[acyl-carrier protein] + UDP-N-acetyl-D-glucosamine <=> Acyl carrier protein + UDP-3-O-(3-hydroxytetradecanoyl)-N-acetylglucosamine | cytosol | 2.3.1.129 | WP_073319289.1 or (WP_018981476.1 and WP_073319289.1) | -
UDP-3-O-acetylglucosamine deacetylase | H2O + UDP-3-O-(3-hydroxytetradecanoyl)-N-acetylglucosamine => Acetate + UDP-3-O-(3-hydroxytetradecanoyl)-D-glucosamine | cytosol | 3.5.1.108 | WP_073323288.1 | -
UDP-3-O-(3-hydroxymyristoyl)glucosamine acyltransferase | (R)-3-Hydroxytetradecanoyl-[acyl-carrier protein] + UDP-3-O-(3-hydroxytetradecanoyl)-D-glucosamine => Acyl carrier protein + H+ + UDP-2,3-bis(3-hydroxytetradecanoyl)glucosamine | cytosol | 2.3.1.191 | WP_073322933.1 | -
Lipid A disaccaride synthase | 2,3-Bis(3-hydroxytetradecanoyl)-beta-D-glucosaminyl 1-phosphate + UDP-2,3-bis(3-hydroxytetradecanoyl)glucosamine => H+ + Lipid A Disaccharide + UDP | cytosol | 2.4.1.182 | WP_073319286.1 | -
Tetraacyldisaccharide 4'kinase | ATP + Lipid A Disaccharide => ADP + H+ + 2,3,2'3'-Tetrakis(beta-hydroxymyristoyl)-D-glucosaminyl-1,6-beta-D-glucosamine 1,4'-bisphosphate | cytosol | 2.7.1.130 | WP_073321377.1 | -
UDP-sugar hydrolase | H2O + UDP-2,3-bis(3-hydroxytetradecanoyl)glucosamine => 2 H+ + 2,3-Bis(3-hydroxytetradecanoyl)-beta-D-glucosaminyl 1-phosphate + UMP | cytosol | 3.6.1.54 | WP_073322151.1 or WP_073323021.1 | -
Endotoxin Synthesis (myristoyl transferase) | KDO(2)-lipid IV(A) with laurate + Myristoyl-ACP (n-C14:0ACP) => Acyl carrier protein + KDO(2)-lipid (A) | cytosol | 2.3.1.243 | - | -
Heptosyltransferase I (LPS core synthesis) | ADP-L-glycero-D-manno-heptose + KDO(2)-lipid (A) => ADP + H+ + Heptosyl-kdo2-lipidA | cytosol | 2.4 | - | -
Heptosyltransferase II (LPS core synthesis) | ADP-L-glycero-D-manno-heptose + Heptosyl-kdo2-lipidA => ADP + H+ + Heptosyl-heptosyl-kdo2-lipidA | cytosol | 2 | WP_084526589.1 | -
Glucosyltransferase (LPS core synthesis) (glucosyl-(1->4Hep1)-heptosyl-(1->3)-heptosyl-(1->5)-kdo2-lipidA) | Heptosyl-heptosyl-kdo2-lipidA + UDPglucose => H+ + UDP + Glucosyl-heptosyl-heptosyl-kdo2-lipidA | cytosol | - | - | -
Heptosyltransferase (LPS core synthesis) (heptosyl-(1->3Hep2)-glucosyl-(1->4Hep1)-heptosyl-(1->3)-heptosyl-(1->5)-kdo2-lipidA) | ADP-L-glycero-D-manno-heptose + Glucosyl-heptosyl-heptosyl-kdo2-lipidA => ADP + H+ + Heptosyl-glucosyl-heptosyl-heptosyl-kdo2-lipidA | cytosol | - | - | -
Geobacter metallireucens modelified lipid A transport via ABC system (periplasm) | ATP [cytosol] + H2O [cytosol] + Heptosyl-glucosyl-heptosyl-heptosyl-kdo2-lipidA [cytosol] => ADP [cytosol] + H+ [cytosol] + Phosphate [cytosol] + Heptosyl-glucosyl-heptosyl-heptosyl-kdo2-lipidA [periplasm] | several | - | WP_073325040.1 | -
4-amino-4-deoxy-L-arabinotransferase (LPS lipid A modification, periplasmic face of membrane)) | Undecaprenyl phosphate-4-amino-4-deoxy-L-arabinose + Heptosyl-glucosyl-heptosyl-heptosyl-kdo2-lipidA => Undecaprenyl phosphate + 4-Amino-4-deoxy-L-arabinose modified core oligosaccharide lipid A (G. metallireducens, variant 1) | periplasm | - | WP_073319930.1 | -
G. metallireducens core lipid A transport via ABC system (periplasm to extracellular) | ATP [cytosol] + H2O [cytosol] + 4-Amino-4-deoxy-L-arabinose modified core oligosaccharide lipid A (G. metallireducens, variant 1) [periplasm] => ADP [cytosol] + H+ [cytosol] + Phosphate [cytosol] + 4-Amino-4-deoxy-L-arabinose modified core oligosaccharide lipid A (G. metallireducens, variant 1) [extracellular space] | several | - | - | -
Undecaprenyl phosphate transport (cytoplasm to periplasm) | Undecaprenyl phosphate [periplasm] => Undecaprenyl phosphate [cytosol] | several | - | - | -
LPS heptose kinase I (LPS core synthesis) | ATP + Heptosyl-heptosyl-kdo2-lipidA => ADP + H+ + Phospho-heptosyl-heptosyl-kdo2-lipidA | cytosol | - | - | -
Heptosyltransferase III (LPS core synthesis) | ADP-L-glycero-D-manno-heptose + Phospho-heptosyl-heptosyl-kdo2-lipidA => ADP + H+ + Heptosyl-phospho-heptosyl-heptosyl-kdo2-lipidA | cytosol | - | - | -
LPS heptose kinase II (LPS core synthesis) | ATP + Heptosyl-phospho-heptosyl-heptosyl-kdo2-lipidA => ADP + H+ + Phospho-heptosyl-phospho-heptosyl-heptosyl-kdo2-lipidA | cytosol | - | - | -
3-deoxy-D-manno-octulosonic acid transferase III (LPS core biosynthesis) | CMP-3-deoxy-D-manno-octulosonate + Phospho-heptosyl-phospho-heptosyl-heptosyl-kdo2-lipidA => CMP + H+ + Kdo-phospho-heptosyl-phospho-heptosyl-heptosyl-kdo2-lipidA | cytosol | - | - | -
Rhamnosyltransferase I (LPS core biosynthesis) | DTDP-L-rhamnose + Kdo-phospho-heptosyl-phospho-heptosyl-heptosyl-kdo2-lipidA => DTDP + H+ + Inner core oligosaccharide lipid A (E coli) | cytosol | - | - | -
Glucosyltransferase I (LPS core synthesis) | Inner core oligosaccharide lipid A (E coli) + UDPglucose => Glucosyl-inner core oligosaccharide lipid A + H+ + UDP | cytosol | - | - | -
Galactosyltransferase I (LPS core synthesis) | Glucosyl-inner core oligosaccharide lipid A + UDPglucose => Galactosyl-glucosyl-inner core oligosaccharide lipid A + H+ + UDP | cytosol | - | - | -
Glucosyltransferase II (LPS core synthesis) | Galactosyl-glucosyl-inner core oligosaccharide lipid A + UDPglucose => Glucosyl-galactosyl-glucosyl-inner core oligosaccharide lipid A + H+ + UDP | cytosol | - | - | -
Glucosyltransferase III (LPS core synthesis) | Glucosyl-galactosyl-glucosyl-inner core oligosaccharide lipid A + UDPglucose => Glucosyl-glucosyl-galactosyl-glucosyl-inner core oligosaccharide lipid A + H+ + UDP | cytosol | - | - | -
Heptosyltransferase IV (LPS core synthesis) | ADP-L-glycero-D-manno-heptose + Glucosyl-glucosyl-galactosyl-glucosyl-inner core oligosaccharide lipid A => ADP + Core oligosaccharide lipid A + H+ | cytosol | 2.4.1.56 | - | -
Core oligosaccharide lipid A transport via ABC system (periplasm) | ATP [cytosol] + Core oligosaccharide lipid A [cytosol] + H2O [cytosol] => ADP [cytosol] + H+ [cytosol] + Phosphate [cytosol] + Core oligosaccharide lipid A [periplasm] | several | - | WP_073321379.1 | -
4-amino-4-deoxy-L-arabinotransferase (LPS lipid A modification, periplasmic face of membrane)) | Core oligosaccharide lipid A + Undecaprenyl phosphate-4-amino-4-deoxy-L-arabinose => 4-Amino-4-deoxy-L-arabinose modified core oligosaccharide lipid A + Undecaprenyl phosphate | periplasm | - | WP_073319930.1 | -
Arabinose modified core oligosaccharide lipid A transport via vector (periplasm to extracellular) | 4-Amino-4-deoxy-L-arabinose modified core oligosaccharide lipid A [periplasm] => 4-Amino-4-deoxy-L-arabinose modified core oligosaccharide lipid A [extracellular space] | several | - | - | -
Lipid A transport via ABC system (periplasm) | ATP [cytosol] + H2O [cytosol] + KDO(2)-lipid (A) [cytosol] => ADP [cytosol] + H+ [cytosol] + Phosphate [cytosol] + KDO(2)-lipid (A) [periplasm] | several | - | WP_073321379.1 or WP_073325040.1 | -
Phosphoethanolamine transferase (c-C16:1) | KDO(2)-lipid (A) + Phosphatidylethanolamine (dihexadec-9enoyl, n-C16:1) => 1,2-Diacyl-sn-glycerol (dihexadec-9-enoyl, n-C16:1) + Phosphoethanolamine KDO(2)-lipid (A) | periplasm | - | WP_084526660.1 | -
Phosphoethanolamine lipid A transport via vector (periplasm to extracellular) | Phosphoethanolamine KDO(2)-lipid (A) [periplasm] => Phosphoethanolamine KDO(2)-lipid (A) [extracellular space] | several | - | - | -
Endotoxin Synthesis (palmitoleoyl ACP) | Cis-hexadec-9-enoyl-[acyl-carrier protein] (n-C16:1) + KDO(2)-lipid IV(A) => Acyl carrier protein + KDO(2)-lipid IV(A) with palmitoleoyl | cytosol | - | WP_073319585.1 | -
Endotoxin Synthesis (myristoyl transferase) | KDO(2)-lipid IV(A) with palmitoleoyl + Myristoyl-ACP (n-C14:0ACP) => Acyl carrier protein + Cold adapted KDO(2)-lipid (A) | cytosol | - | - | -
Lipid (cold) A transport via ABC system (periplasm) | ATP [cytosol] + H2O [cytosol] + Cold adapted KDO(2)-lipid (A) [cytosol] => ADP [cytosol] + H+ [cytosol] + Phosphate [cytosol] + Cold adapted KDO(2)-lipid (A) [periplasm] | several | - | WP_073321379.1 | -
Cold lipid A transport via vector (periplasm to extracellular) | Cold adapted KDO(2)-lipid (A) [periplasm] => Cold adapted KDO(2)-lipid (A) [extracellular space] | several | - | - | -
Sedoheptulose 7-phosphate isomerase | Sedoheptulose 7-phosphate => D-Glycero-D-manno-heptose 7-phosphate | cytosol | 5.3.1.28 | WP_073321603.1 or WP_073323444.1 | -
D-glycero-D-manno-heptose 7-phosphate kinase | ATP + D-Glycero-D-manno-heptose 7-phosphate => ADP + D-Glycero-D-manno-heptose 1,7-bisphosphate + H+ | cytosol | - | WP_073319568.1 or WP_073324396.1 or WP_084526223.1 | -
D-glycero-D-manno-heptose 1,7-bisphosphate phosphatase | D-Glycero-D-manno-heptose 1,7-bisphosphate + H2O => D-Glycero-D-manno-heptose 1-phosphate + Phosphate | cytosol | - | WP_073325407.1 | -
D-glycero-D-manno-hepose 1-phosphate adenyltransferase | ATP + D-Glycero-D-manno-heptose 1-phosphate + H+ => ADP-D-glycero-D-manno-heptose + Diphosphate | cytosol | 2.7.7.70 | WP_073319568.1 or WP_073324396.1 or WP_084526223.1 | -
ADP-D-glycero-D-manno-heptose epimerase | ADP-D-glycero-D-manno-heptose => ADP-L-glycero-D-manno-heptose | cytosol | 5.1.3.20 | WP_073324999.1 | -
UDP-glucuronate C-4'' decarboxylase | NAD+ + UDP-D-glucuronate => CO2 + NADH + UDP-4-keto-pyranose | cytosol | 1.1.1.305 | - | -
UDP-4''-ketopentose:UDP-4-amino-4-deoxy-L-arabinose aminotransferase | L-Glutamate + UDP-4-keto-pyranose <=> 2-Oxoglutarate + Uridine 5''-diphospho-{beta}-4-deoxy-4-amino-L-arabinose | cytosol | 2.6.1.87 | WP_073319180.1 | -
Transport (cytoplasm to periplasm) | Undecaprenyl phosphate-4-amino-4-deoxy-L-arabinose [cytosol] => Undecaprenyl phosphate-4-amino-4-deoxy-L-arabinose [periplasm] | several | - | - | -

Subsystem: Lipopolysaccharide Biosynthesis / Recycling